L-threonine degradation via oxydo-reductase pathway in Dickeya dadantii 3937

Class: Amino-acid degradation. Proteins placed by automatic annotation (unreviewed entries).

Sub-pathway: glycine from L-threonine
Step 1 of 2: L-threonine 3-dehydrogenase (EC 1.1.1.103). Genes: tdh (Dda3937_02043, E0SLK2)
  L-threonine + NAD(+) = (2S)-2-amino-3-oxobutanoate + NADH + H(+) [RHEA:13161]
Step 2 of 2: glycine C-acetyltransferase (EC 2.3.1.29). Genes: kbl (Dda3937_02042, E0SLK3)
  glycine + acetyl-CoA = (2S)-2-amino-3-oxobutanoate + CoA [RHEA:20736]
